Target: Ms4a4b
Organism: Mus musculus (translated from human by orthology)
Identifier: Q9ES61

Regulation collected from pathway and interaction resources:
Nrg1 acts on Ms4a4b [CellTalkDB, HuRI; PMID 32103204]
Binding partners, no direction known: Rprm [HuRI, IntAct; PMID 32296183]